Pathway: Terpenoid backbone biosynthesis - Serratia grimesii
KEGG pathway sgri00900
Organism: Serratia grimesii (Prokaryotes > Bacteria > Enterobacteria > Serratia)
The steps and any description are KEGG's general ones. This genome's genes are matched to them by orthology.
Only part of this genome's gene assignments is listed here.
Class: Metabolism > Metabolism of terpenoids and polyketides

C5 isoprenoid biosynthesis, non-mevalonate pathway (module M00096, complete in this genome):
1. D-Glyceraldehyde 3-phosphate + Pyruvate <=> 1-Deoxy-D-xylulose 5-phosphate. Pyruvate + D-Glyceraldehyde 3-phosphate <=> 1-Deoxy-D-xylulose 5-phosphate + CO2 (R05636, EC 2.2.1.7). Catalysed by 1-deoxy-D-xylulose-5-phosphate synthase: dxs (SGBXF1_00997).
2. 1-Deoxy-D-xylulose 5-phosphate => 2-C-Methyl-D-erythritol 4-phosphate. 2-C-Methyl-D-erythritol 4-phosphate + NADP+ <=> 1-Deoxy-D-xylulose 5-phosphate + NADPH + H+ (R05688, EC 1.1.1.267). Catalysed by 1-deoxy-D-xylulose-5-phosphate reductoisomerase: dxr (SGBXF1_03896).
3. 2-C-Methyl-D-erythritol 4-phosphate => 4-(Cytidine 5'-diphospho)-2-C-methyl-D-erythritol. 2-C-Methyl-D-erythritol 4-phosphate + CTP <=> 4-(Cytidine 5'-diphospho)-2-C-methyl-D-erythritol + Diphosphate (R05633, EC 2.7.7.60). Catalysed by 2-C-methyl-D-erythritol 4-phosphate cytidylyltransferase: ispD (SGBXF1_00755).
4. 4-(Cytidine 5'-diphospho)-2-C-methyl-D-erythritol => 2-Phospho-4-(cytidine 5'-diphospho)-2-C-methyl-D-erythritol. 4-(Cytidine 5'-diphospho)-2-C-methyl-D-erythritol + ATP <=> 2-Phospho-4-(cytidine 5'-diphospho)-2-C-methyl-D-erythritol + ADP (R05634, EC 2.7.1.148). Catalysed by 4-diphosphocytidyl-2-C-methyl-D-erythritol kinase: ispE (SGBXF1_02016).
5. 2-Phospho-4-(cytidine 5'-diphospho)-2-C-methyl-D-erythritol => 2-C-Methyl-D-erythritol 2,4-cyclodiphosphate. 2-Phospho-4-(cytidine 5'-diphospho)-2-C-methyl-D-erythritol <=> 2-C-Methyl-D-erythritol 2,4-cyclodiphosphate + CMP (R05637, EC 4.6.1.12). Catalysed by 2-C-methyl-D-erythritol 2,4-cyclodiphosphate synthase: ispF (SGBXF1_00756).
6. 2-C-Methyl-D-erythritol 2,4-cyclodiphosphate => 1-Hydroxy-2-methyl-2-butenyl 4-diphosphate. 2-C-Methyl-D-erythritol 2,4-cyclodiphosphate + 2 Reduced ferredoxin <=> 1-Hydroxy-2-methyl-2-butenyl 4-diphosphate + H2O + 2 Oxidized ferredoxin (R08689, EC 1.17.7.1). Catalysed by (E)-4-hydroxy-3-methylbut-2-enyl-diphosphate synthase: ispG (SGBXF1_03677). Alternatively: 1-Hydroxy-2-methyl-2-butenyl 4-diphosphate + H2O + Oxidized flavodoxin <=> 2-C-Methyl-D-erythritol 2,4-cyclodiphosphate + Reduced flavodoxin (R10859, EC 1.17.7.3). Catalysed by (E)-4-hydroxy-3-methylbut-2-enyl-diphosphate synthase: ispG.
7. 1-Hydroxy-2-methyl-2-butenyl 4-diphosphate => Isopentenyl diphosphate. 1-Hydroxy-2-methyl-2-butenyl 4-diphosphate + 2 Reduced ferredoxin + 2 H+ <=> Isopentenyl diphosphate + 2 Oxidized ferredoxin + H2O (R05884, EC 1.17.7.4). Catalysed by 4-hydroxy-3-methylbut-2-en-1-yl diphosphate reductase: ispH (SGBXF1_00640).
8. Isopentenyl diphosphate <=> Dimethylallyl diphosphate (R01123, EC 5.3.3.2). Catalysed by isopentenyl-diphosphate Delta-isomerase: idi (SGBXF1_02227).

C10-C20 isoprenoid biosynthesis, bacteria (module M00364, complete in this genome):
1. Dimethylallyl diphosphate + Isopentenyl diphosphate => Geranyl diphosphate. Dimethylallyl diphosphate + Isopentenyl diphosphate <=> Diphosphate + Geranyl diphosphate (R01658, EC 2.5.1.1). Catalysed by farnesyl diphosphate synthase: ispA (SGBXF1_00998).
2. Geranyl diphosphate + Isopentenyl diphosphate => trans,trans-Farnesyl diphosphate. Geranyl diphosphate + Isopentenyl diphosphate <=> Diphosphate + trans,trans-Farnesyl diphosphate (R02003, EC 2.5.1.10). Catalysed by farnesyl diphosphate synthase: ispA.
3. trans,trans-Farnesyl diphosphate + Isopentenyl diphosphate => Geranylgeranyl diphosphate. Reaction R02061.

Further reactions:
- trans-Anhydromevalonate 5-phosphate => Isopentenyl phosphate. trans-Anhydromevalonate 5-phosphate <=> Isopentenyl phosphate + CO2 (R12895, EC 4.1.1.126). Catalysed by flavin prenyltransferase: ubiX (SGBXF1_03392).
- 1-Hydroxy-2-methyl-2-butenyl 4-diphosphate => Dimethylallyl diphosphate. Dimethylallyl diphosphate + 2 Oxidized ferredoxin + H2O <=> 1-Hydroxy-2-methyl-2-butenyl 4-diphosphate + 2 Reduced ferredoxin + 2 H+ (R08210, EC 1.17.7.4). Catalysed by 4-hydroxy-3-methylbut-2-en-1-yl diphosphate reductase: ispH.
- trans,trans-Farnesyl diphosphate => di-trans,poly-cis-Undecaprenyl diphosphate. trans,trans-Farnesyl diphosphate + 8 Isopentenyl diphosphate <=> di-trans,poly-cis-Undecaprenyl diphosphate + 8 Diphosphate (R06447, EC 2.5.1.31). Catalysed by undecaprenyl diphosphate synthase: ispU (SGBXF1_03895).
- trans,trans-Farnesyl diphosphate => all-trans-Octaprenyl diphosphate. trans,trans-Farnesyl diphosphate + 5 Isopentenyl diphosphate <=> all-trans-Octaprenyl diphosphate + 5 Diphosphate (R09248, EC 2.5.1.90). Catalysed by octaprenyl-diphosphate synthase: ispB (SGBXF1_00414).

Modules complete in this genome:
- C10-C20 isoprenoid biosynthesis, bacteria (M00364)
- C5 isoprenoid biosynthesis, non-mevalonate pathway (M00096)
